Protein neddylation in Aquilegia coerulea

Class: Protein modification. Proteins placed by automatic annotation (unreviewed entries).

Other members. Genes: AQUCO_05800051v1 (A0A2G5CEG9), AQUCO_05400140v1 (A0A2G5CHQ6), AQUCO_00500049v1 (A0A2G5EQ30)
